KBase model GCF_000196895.1: Starch and sucrose metabolism
Organism: Halalkalicoccus jeotgali B3
7 reactions and 8 genes.
The model file names no subsystems; reactions are grouped by the subsystem or pathway that their identifiers have in BiGG, VMH, KEGG or MetaCyc, so a group may be only a fragment of its pathway.

1. cellobiose glucohydrolase, EC 3.2.1.21
   H2O + CELB -> 2 beta-D-Glucose  (cytosol)
   Genes: HACJB3_RS02025 and HACJB3_RS14650
   KEGG R06092

2. Maltodextrin glucosidase (maltotriose), EC 2.4.1.8, 3.2.1.20
   H2O + Amylotriose <-> D-Glucose + Maltose  (cytosol)
   Genes: HACJB3_RS03245

3. alpha,alpha-Trehalose glucohydrolase, EC 3.2.1.28
   H2O + TRHL <-> 2 D-Glucose  (cytosol)
   Genes: treF [HACJB3_RS00180]
   KEGG R06103

4. alpha,alpha-Trehalose-6-phosphate phosphoglucohydrolase, EC 3.2.1.122, 3.2.1.93
   D-Glucose + D-glucose-6-phosphate -> H2O + Trehalose 6-phosphate  (cytosol)
   KEGG R06113

5. Trehalose-6-phosphate phosphohydrolase, EC 3.1.3.12
   H2O + Trehalose 6-phosphate -> Phosphate + TRHL  (cytosol)
   Genes: otsB [HACJB3_RS11365]
   KEGG R06228

6. maltose glucohydrolase, EC 3.2.1.20
   H2O + Maltose -> 2 D-Glucose  (cytosol)
   Genes: HACJB3_RS03245 or (HACJB3_RS16030 and HACJB3_RS16135 and HACJB3_RS05595)
   KEGG R06084

7. cellobiose glucohydrolase, EC 3.2.1.21, 3.2.1.74
   H2O + CELB -> 2 D-Glucose  (cytosol)
   Genes: HACJB3_RS02025 and HACJB3_RS14650
   KEGG R06104

Genes: HACJB3_RS03245, HACJB3_RS16030, HACJB3_RS16135, HACJB3_RS05595, HACJB3_RS02025, HACJB3_RS14650, otsB, treF